MapMan bin: RNA processing > pre-mRNA splicing > U12-type-intron-specific minor spliceosome > U11/U12 small nuclear ribonucleoprotein particle (snRNP) > RNA chaperone (U11/U12-31K)
Species: Ananas comosus
Database: MapMan bin assignment (PLAZA 5.0)
Identifier: 16.2.4.2.3
Parent bin: RNA processing > pre-mRNA splicing > U12-type-intron-specific minor spliceosome > U11/U12 small nuclear ribonucleoprotein particle (snRNP)

Genes assigned to this bin (2):
- Aco010193
- LOC109710444 (U11/U12 small nuclear ribonucleoprotein 31 kDa protein-like)
